KEGG_PROLYL-TRNA_SYNTHETASE
Populus trichocarpa, PlantGSEA

prolyl-tRNA synthetase

Genes (3):
- Potri.002G187000
- Potri.014G112400
- Potri.017G142500
